Pathway: EGFR tyrosine kinase inhibitor resistance - Trichosurus vulpecula (common brushtail)
KEGG pathway tvp01521
Organism: Trichosurus vulpecula (common brushtail) (Eukaryotes > Animals > Mammals > other Metatheria)
Derived from the reference map by orthology, which does not show that the pathway is active here.
Class: Human Diseases > Drug resistance: antineoplastic

Interactions and regulation (reference wiring, genes placed by orthology):
  EGF activates EGFR, the complex of ERBB2 + EGFR and the complex of EGFR + ERBB3.
  The complex of ERBB2 + EGFR activates JAK1/JAK2, SRC, GAB1, PLCG1/PLCG2 and SHC1 group (SHC1, SHC2, SHC3, SHC4, 118833102 [SHC1], 118844020 [SHC1]).
  SRC activates STAT3 by phosphorylation.
  JAK1/JAK2 activates STAT3 by phosphorylation.
  STAT3 binds STAT3.
  GAB1 activates PIK3CD group (PIK3CD, PIK3CB, PIK3CA, PIK3R2, PIK3R1, 118848204 [PIK3R1_2_3]).
  PIK3CD group activates Phosphatidylinositol-3,4,5-trisphosphate.
  Phosphatidylinositol-3,4,5-trisphosphate activates AKT2/AKT1/AKT3.
  AKT2/AKT1/AKT3 activates MTOR by phosphorylation.
  AKT2/AKT1/AKT3 inhibits BAD, GSK3B and FOXO3 by phosphorylation.
  FOXO3 induces expression of BCL2L11.
  MTOR activates RPS6KB1/RPS6KB2/118833525 [RPS6KB] by phosphorylation.
  MTOR inhibits EIF4EBP1/118836900 [EIF4EBP1] by phosphorylation.
  RPS6KB1/RPS6KB2/118833525 [RPS6KB] activates 118831030 [RP-S6e]/118840597 [RP-S6e].
  EIF4EBP1/118836900 [EIF4EBP1] inhibits EIF4E1B group (EIF4E1B, EIF4E, EIF4E2, 118843758 [EIF4E]).
  SHC1 group activates GRB2.
  GRB2 activates SOS2/SOS1.
  SOS2/SOS1 activates HRAS group (HRAS, NRAS, 118851647 [HRAS], 118830561 [KRAS], 118833361 [KRAS]).
  HRAS group activates BRAF/RAF1/ARAF.
  BRAF/RAF1/ARAF activates MAP2K1/MAP2K2 by phosphorylation.
  MAP2K1/MAP2K2 activates MAPK3/MAPK1 by phosphorylation.
  MAPK3/MAPK1 inhibits BCL2L11 by phosphorylation.
  BCL2L11 activates BAX.
  BCL2L11 inhibits BCL2L1 and BCL2.
  BCL2L1 inhibits BAX.
  BCL2 inhibits BAX.
  PLCG1/PLCG2 activates Diacylglycerol.
  Diacylglycerol activates PRKCA/PRKCB/PRKCG.
  PRKCA/PRKCB/PRKCG indirectly activates BRAF/RAF1/ARAF.
  EGFR activates JAK1/JAK2, SRC, GAB1, PLCG1/PLCG2 and SHC1 group.
  The complex of EGFR + ERBB3 activates JAK1/JAK2, SRC, GAB1, PLCG1/PLCG2 and SHC1 group.
  TGFA activates EGFR, the complex of ERBB2 + EGFR and the complex of EGFR + ERBB3.
  Gefitinib (JP19/USAN/INN) inhibits EGFR (this link is lost in the disease state).
  Erlotinib (INN) inhibits EGFR (this link is lost in the disease state).
  NRG2 activates the complex of EGFR + ERBB3 and the complex of ERBB3 + ERBB2.
  The complex of ERBB3 + ERBB2 activates JAK1/JAK2, SRC, GAB1, PLCG1/PLCG2 and SHC1 group.
  PTEN/118828729 [PTEN] inhibits Phosphatidylinositol-3,4,5-trisphosphate (this link is lost in the disease state).
  HGF activates the complex of MET + ERBB3 and MET.
  MET activates ERBB3 by phosphorylation.
  MET activates JAK1/JAK2, SRC, GAB1, PLCG1/PLCG2 and SHC1 group.
  The complex of MET + ERBB3 activates JAK1/JAK2, SRC, GAB1, PLCG1/PLCG2 and SHC1 group.
  IGF1 activates IGF1R.
  IGF1R activates JAK1/JAK2, SRC, GAB1, PLCG1/PLCG2 and SHC1 group.
  VEGFA activates KDR.
  KDR activates JAK1/JAK2, SRC, GAB1, PLCG1/PLCG2 and SHC1 group.
  PDGFA group (PDGFA, PDGFB, PDGFD, PDGFC) activates PDGFRA/PDGFRB.
  PDGFRA/PDGFRB activates JAK1/JAK2, SRC, GAB1, PLCG1/PLCG2 and SHC1 group.
  NF1 inhibits HRAS group (this link is lost in the disease state).
  FGF2 activates FGFR2/FGFR3.
  FGFR2/FGFR3 activates JAK1/JAK2, SRC, GAB1, PLCG1/PLCG2 and SHC1 group.
  IL6 activates IL6R.
  IL6R activates JAK1/JAK2, SRC, GAB1, PLCG1/PLCG2 and SHC1 group.

Genes:
  PIK3CD (118835812): phosphatidylinositol-4,5-bisphosphate 3-kinase catalytic subunit alpha/beta/delta [K00922; EC 2.7.1.153]
  PIK3CB (118838362): phosphatidylinositol-4,5-bisphosphate 3-kinase catalytic subunit alpha/beta/delta [K00922; EC 2.7.1.153]
  PIK3CA (118845776): phosphatidylinositol-4,5-bisphosphate 3-kinase catalytic subunit alpha/beta/delta [K00922; EC 2.7.1.153]
  PTEN (118828606): (RefSeq) phosphatidylinositol 3,4,5-trisphosphate 3-phosphatase and dual-specificity protein phosphatase PTEN [K01110; EC 3.1.3.16, 3.1.3.48, 3.1.3.67]
  118828729: phosphatidylinositol 3,4,5-trisphosphate 3-phosphatase and dual-specificity protein phosphatase PTEN-like [K01110; EC 3.1.3.16, 3.1.3.48, 3.1.3.67]
  PLCG1 (118840765): phosphatidylinositol phospholipase C, gamma-1 [K01116; EC 3.1.4.11]
  BAD (118852834): Bcl-2-antagonist of cell death [K02158]
  BAX (118838441): apoptosis regulator BAX [K02159]
  BCL2 (118851532): (RefSeq) apoptosis regulator Bcl-2 [K02161]
  PIK3R2 (118829571): phosphoinositide-3-kinase regulatory subunit alpha/beta/delta [K02649]
  118848204: phosphoinositide-3-kinase regulatory subunit alpha/beta/delta [K02649]
  PIK3R1 (118852707): phosphoinositide-3-kinase regulatory subunit alpha/beta/delta [K02649]
  PRKCA (118849188): classical protein kinase C alpha type [K02677; EC 2.7.11.13]
  118851647: GTPase HRas [K02833]
  HRAS (118853447): GTPase HRas [K02833]
  118831030: 40S ribosomal protein S6-like [K02991]
  118840597: LOW QUALITY PROTEIN: 40S ribosomal protein S6-like [K02991]
  GSK3B (118838833): glycogen synthase kinase 3 beta [K03083; EC 2.7.11.26]
  SOS2 (118841826): son of sevenless [K03099]
  SOS1 (118842597): son of sevenless [K03099]
  118843758: translation initiation factor 4E [K03259]
  EIF4E1B (118844415): translation initiation factor 4E [K03259]
  EIF4E (118853087): translation initiation factor 4E [K03259]
  EIF4E2 (118856545): translation initiation factor 4E [K03259]
  EGF (118854108): epidermal growth factor [K04357]
  PDGFA (118834675): platelet-derived growth factor subunit A [K04359]
  EGFR (118831942): epidermal growth factor receptor [K04361; EC 2.7.10.1]
  PDGFRA (118852904): platelet-derived growth factor receptor alpha [K04363; EC 2.7.10.1]
  GRB2 (118847493): growth factor receptor-bound protein 2 [K04364]
  BRAF (118851882): B-Raf proto-oncogene serine/threonine-protein kinase [K04365; EC 2.7.11.1]
  RAF1 (118831413): RAF proto-oncogene serine/threonine-protein kinase [K04366; EC 2.7.11.1]
  MAP2K1 (118829086): mitogen-activated protein kinase kinase 1 [K04368; EC 2.7.12.2]
  MAP2K2 (118849940): mitogen-activated protein kinase kinase 2 [K04369; EC 2.7.12.2]
  MAPK3 (118830980): mitogen-activated protein kinase 1/3 [K04371; EC 2.7.11.24]
  MAPK1 (118847476): mitogen-activated protein kinase 1/3 [K04371; EC 2.7.11.24]
  JAK2 (118832282): Janus kinase 2 [K04447; EC 2.7.10.2]
  AKT2 (118838525): RAC serine/threonine-protein kinase [K04456; EC 2.7.11.1]
  AKT1 (118843286): RAC serine/threonine-protein kinase [K04456; EC 2.7.11.1]
  AKT3 (118846414): RAC serine/threonine-protein kinase [K04456; EC 2.7.11.1]
  BCL2L1 (118843633): (RefSeq) bcl-2-like protein 1 isoform X1 [K04570]
  118833525: ribosomal protein S6 kinase beta [K04688; EC 2.7.11.1]
  RPS6KB1 (118847969): ribosomal protein S6 kinase beta [K04688; EC 2.7.11.1]
  RPS6KB2 (118855264): ribosomal protein S6 kinase beta [K04688; EC 2.7.11.1]
  STAT3 (118846384): signal transducer and activator of transcription 3 [K04692]
  IL6R (118847654): interleukin-6 receptor subunit alpha [K05055]
  ERBB2 (118846485): receptor tyrosine-protein kinase erbB-2 [K05083; EC 2.7.10.1]
  ERBB3 (118850125): receptor tyrosine-protein kinase erbB-3 [K05084; EC 2.7.10.1]
  IGF1R (118828007): insulin-like growth factor 1 receptor [K05087; EC 2.7.10.1]
  PDGFRB (118843247): platelet-derived growth factor receptor beta [K05089; EC 2.7.10.1]
  FGFR2 (118828506): fibroblast growth factor receptor 2 [K05093; EC 2.7.10.1]
  FGFR3 (118853037): fibroblast growth factor receptor 3 [K05094; EC 2.7.10.1]
  KDR (118853562): kinase insert domain protein receptor [K05098; EC 2.7.10.1]
  MET (118850072): proto-oncogene tyrosine-protein kinase Met [K05099; EC 2.7.10.1]
  IL6 (118852003): interleukin-6 [K05405]
  VEGFA (118856250): vascular endothelial growth factor A [K05448]
  PDGFD (118835534): platelet derived growth factor C/D [K05450]
  PDGFC (118852568): platelet derived growth factor C/D [K05450]
  NRG2 (118844356): neuregulin 2 [K05456]
  IGF1 (118849915): insulin-like growth factor 1 [K05459]
  HGF (118850729): hepatocyte growth factor [K05460]
  GAS6 (118845383): growth arrest-specific 6 [K05464]
  SRC (118841931): tyrosine-protein kinase Src [K05704; EC 2.7.10.2]
  PLCG2 (118843532): phosphatidylinositol phospholipase C, gamma-2 [K05859; EC 3.1.4.11]
  118833102: SHC-transforming protein 1-like [K06279]
  118844020: LOW QUALITY PROTEIN: SHC-transforming protein 1-like [K06279]
  SHC1 (118846389): SHC-transforming protein 1 isoform X1 [K06279]
  MTOR (118835837): serine/threonine-protein kinase mTOR [K07203; EC 2.7.11.1]
  118836900: eukaryotic translation initiation factor 4E binding protein 1 [K07205]
  EIF4EBP1 (118845007): eukaryotic translation initiation factor 4E binding protein 1 [K07205]
  118830561: GTPase HRas-like [K07827]
  118833361: ras-like protein [K07827]
  NRAS (118856865): GTPase NRas [K07828]
  NF1 (118856264): neurofibromin 1 [K08052]
  TGFA (118843298): transforming growth factor, alpha [K08774]
  ARAF (118832833): A-Raf proto-oncogene serine/threonine-protein kinase [K08845; EC 2.7.11.1]
  FOXO3 (118856334): forkhead box protein O3 [K09408]
  GAB1 (118853103): GRB2-associated-binding protein 1 [K09593]
  JAK1 (118847807): Janus kinase 1 [K11217; EC 2.7.10.2]
  BCL2L11 (118843264): Bcl-2-like protein 11 [K16341]
  PDGFB (118849738): platelet-derived growth factor subunit B [K17386]
  SHC2 (118858308): SHC-transforming protein 2 [K17447]
  SHC3 (118834894): SHC-transforming protein 3 [K17448]
  SHC4 (118828960): SHC-transforming protein 4 [K17449]
  FGF2 (118854783): fibroblast growth factor 2 [K18497]
  PRKCB (118831716): classical protein kinase C beta type [K19662; EC 2.7.11.13]
  PRKCG (118839200): classical protein kinase C gamma type [K19663; EC 2.7.11.13]
